Regulon: ORGLA08G0230000 targets (part 1 of 2)
Species: Oryza glaberrima
Database: PlantRegMap

Genes with the motif in their promoter (1930):
ORGLA03G0386700, EPlOGLG00000023551, ORGLA09G0053400, EPlOGLG00000022900, EPlOGLG00000007153, EPlOGLG00000007065, EPlOGLG00000021628, EPlOGLG00000003277, EPlOGLG00000008878, ORGLA12G0005300, EPlOGLG00000036336, ORGLA03G0170400, EPlOGLG00000012399, EPlOGLG00000021307, EPlOGLG00000015705, EPlOGLG00000021601, EPlOGLG00000005738, ORGLA08G0137700, EPlOGLG00000027897, ORGLA05G0104500, ORGLA02G0023900, EPlOGLG00000027277, EPlOGLG00000016838, ORGLA03G0346800, EPlOGLG00000024457,
EPlOGLG00000016596, ORGLA04G0251700, ORGLA10G0128600, EPlOGLG00000010393, EPlOGLG00000006702, EPlOGLG00000029152, EPlOGLG00000031440, EPlOGLG00000006210, EPlOGLG00000008913, ORGLA07G0052800, ORGLA12G0117600, ORGLA01G0189100, ORGLA03G0389500, EPlOGLG00000039716, EPlOGLG00000029983, ORGLA07G0188800, ORGLA04G0081300, EPlOGLG00000036882, ORGLA12G0035400, ORGLA08G0075600, EPlOGLG00000010384, ORGLA09G0166500, EPlOGLG00000032663, ORGLA08G0134700, ORGLA12G0048800,
ORGLA06G0162700, ORGLA03G0350300, EPlOGLG00000003719, EPlOGLG00000022034, ORGLA07G0172600, ORGLA09G0143800, EPlOGLG00000001704, EPlOGLG00000004632, EPlOGLG00000014867, ORGLA05G0064700, ORGLA04G0240400, ORGLA12G0095000, EPlOGLG00000018144, ORGLA01G0055800, EPlOGLG00000015187, ORGLA01G0309400, EPlOGLG00000003103, ORGLA08G0099300, EPlOGLG00000013572, EPlOGLG00000038717, EPlOGLG00000010392, EPlOGLG00000016264, ORGLA09G0020700, EPlOGLG00000022128, EPlOGLG00000019020,
EPlOGLG00000027592, ORGLA03G0041900, ORGLA02G0221800, EPlOGLG00000001844, EPlOGLG00000008907, ORGLA08G0203900, EPlOGLG00000001590, ORGLA09G0148200, EPlOGLG00000029643, EPlOGLG00000015693, ORGLA12G0154300, EPlOGLG00000029037, EPlOGLG00000038727, ORGLA02G0269000, ORGLA12G0151500, EPlOGLG00000007251, EPlOGLG00000015894, ORGLA02G0150600, ORGLA02G0119600, ORGLA07G0110400, EPlOGLG00000010084, ORGLA03G0292800, EPlOGLG00000013134, EPlOGLG00000040854, EPlOGLG00000017719,
ORGLA03G0143400, ORGLA09G0163400, EPlOGLG00000025266, ORGLA02G0159000, EPlOGLG00000006387, EPlOGLG00000017589, ORGLA08G0136400, EPlOGLG00000036606, ORGLA05G0010000, ORGLA01G0163100, EPlOGLG00000003599, EPlOGLG00000011637, EPlOGLG00000030784, EPlOGLG00000031854, ORGLA08G0035600, EPlOGLG00000036826, ORGLA03G0191800, ORGLA08G0120100, EPlOGLG00000009436, EPlOGLG00000008024, ORGLA07G0106500, ORGLA02G0223200, EPlOGLG00000020850, EPlOGLG00000039719, EPlOGLG00000011819,
EPlOGLG00000036007, ORGLA01G0097400, ORGLA02G0012100, ORGLA02G0064300, ORGLA12G0076400, ORGLA01G0209400, ORGLA08G0117200, EPlOGLG00000012447, ORGLA02G0259400, EPlOGLG00000017842, EPlOGLG00000038810, EPlOGLG00000033299, EPlOGLG00000014121, ORGLA09G0101900, ORGLA01G0176900, EPlOGLG00000005603, EPlOGLG00000018286, ORGLA08G0229300, ORGLA03G0339200, EPlOGLG00000036100, EPlOGLG00000014325, EPlOGLG00000016065, EPlOGLG00000037942, EPlOGLG00000009903, EPlOGLG00000007949,
ORGLA12G0008800, ORGLA01G0085300, ORGLA12G0143600, ORGLA04G0263100, EPlOGLG00000026654, EPlOGLG00000028612, EPlOGLG00000040695, EPlOGLG00000019812, EPlOGLG00000018843, EPlOGLG00000015770, EPlOGLG00000009147, ORGLA08G0022200, EPlOGLG00000031270, ORGLA05G0197600, EPlOGLG00000021588, ORGLA06G0232600, ORGLA03G0336000, EPlOGLG00000004922, EPlOGLG00000005080, EPlOGLG00000000391, ORGLA01G0358200, EPlOGLG00000001535, ORGLA04G0254600, EPlOGLG00000033965, ORGLA02G0238200,
ORGLA03G0334400, ORGLA01G0120700, EPlOGLG00000032251, ORGLA05G0164200, EPlOGLG00000028591, ORGLA11G0195200, ORGLA11G0203400, EPlOGLG00000000161, ORGLA06G0057400, EPlOGLG00000004233, EPlOGLG00000013806, EPlOGLG00000008884, EPlOGLG00000032961, EPlOGLG00000019290, EPlOGLG00000021795, ORGLA12G0087300, EPlOGLG00000002629, EPlOGLG00000026421, EPlOGLG00000000141, EPlOGLG00000014716, EPlOGLG00000015094, EPlOGLG00000009900, ORGLA07G0025500, EPlOGLG00000005308, ORGLA11G0168000,
ORGLA05G0014800, ORGLA03G0003100, EPlOGLG00000010534, ORGLA12G0116200, EPlOGLG00000014196, EPlOGLG00000024024, ORGLA01G0180500, EPlOGLG00000020461, ORGLA02G0176700, ORGLA02G0027800, EPlOGLG00000017159, ORGLA02G0339300, ORGLA09G0055100, EPlOGLG00000004738, ORGLA01G0017700, ORGLA07G0009700, EPlOGLG00000005041, EPlOGLG00000025309, EPlOGLG00000030515, ORGLA03G0167900, ORGLA08G0193200, EPlOGLG00000012532, EPlOGLG00000017969, ORGLA07G0228400, EPlOGLG00000016753,
ORGLA05G0004600, EPlOGLG00000021708, ORGLA11G0183400, EPlOGLG00000016864, ORGLA01G0283200, ORGLA02G0347300, EPlOGLG00000000822, EPlOGLG00000026719, ORGLA12G0128500, ORGLA11G0002000, ORGLA10G0165900, EPlOGLG00000002126, ORGLA09G0080800, ORGLA01G0121500, ORGLA06G0012100, ORGLA06G0272700, EPlOGLG00000009800, EPlOGLG00000013794, EPlOGLG00000005206, ORGLA06G0106300, EPlOGLG00000025154, ORGLA08G0010000, ORGLA06G0220100, EPlOGLG00000013822, EPlOGLG00000029816,
EPlOGLG00000030039, EPlOGLG00000039233, ORGLA06G0196300, EPlOGLG00000019281, ORGLA01G0035300, ORGLA04G0147400, EPlOGLG00000010794, EPlOGLG00000033445, EPlOGLG00000012661, ORGLA08G0130600, EPlOGLG00000013628, ORGLA07G0183200, EPlOGLG00000027522, EPlOGLG00000034535, ORGLA02G0133800, ORGLA09G0149300, EPlOGLG00000033311, ORGLA04G0175100, EPlOGLG00000006846, ORGLA08G0014100, ORGLA05G0179300, EPlOGLG00000012838, ORGLA06G0278100, ORGLA10G0164000, EPlOGLG00000031279,
ORGLA03G0415600, EPlOGLG00000027283, ORGLA01G0029700, ORGLA04G0244000, EPlOGLG00000027462, EPlOGLG00000034363, EPlOGLG00000009893, ORGLA03G0272900, EPlOGLG00000008575, EPlOGLG00000036318, EPlOGLG00000007423, ORGLA08G0118500, EPlOGLG00000021746, EPlOGLG00000030694, EPlOGLG00000033028, ORGLA04G0215400, ORGLA11G0118900, rpl22, ORGLA03G0035900, ORGLA07G0026200, ORGLA08G0083000, ORGLA03G0252100, EPlOGLG00000039801, EPlOGLG00000028876, EPlOGLG00000013881,
EPlOGLG00000026746, EPlOGLG00000018718, EPlOGLG00000001009, EPlOGLG00000000782, EPlOGLG00000010253, ORGLA05G0048900, EPlOGLG00000022477, EPlOGLG00000033322, ORGLA02G0286800, EPlOGLG00000005812, ORGLA03G0015400, EPlOGLG00000014033, EPlOGLG00000001936, ORGLA02G0356000, EPlOGLG00000030429, EPlOGLG00000026663, ORGLA04G0207500, ORGLA05G0083400, EPlOGLG00000004142, EPlOGLG00000006606, EPlOGLG00000010249, ORGLA03G0045800, EPlOGLG00000009806, ORGLA07G0195800, ORGLA11G0045700,
ORGLA01G0213400, EPlOGLG00000022098, ORGLA06G0251300, ORGLA02G0009500, EPlOGLG00000020919, ORGLA03G0013100, ORGLA03G0157800, EPlOGLG00000001394, EPlOGLG00000020508, EPlOGLG00000000881, EPlOGLG00000000156, ORGLA02G0035100, EPlOGLG00000014685, EPlOGLG00000028517, EPlOGLG00000039578, ORGLA06G0300000, ORGLA04G0275700, ORGLA07G0170400, EPlOGLG00000033079, EPlOGLG00000035606, EPlOGLG00000003624, EPlOGLG00000027914, EPlOGLG00000029615, EPlOGLG00000011078, EPlOGLG00000027177,
ORGLA09G0174800, ORGLA09G0007600, ORGLA01G0030100, ORGLA08G0125800, EPlOGLG00000006866, EPlOGLG00000008061, EPlOGLG00000027355, EPlOGLG00000006365, ORGLA02G0107400, ORGLA12G0113300, ORGLA01G0001800, EPlOGLG00000019058, EPlOGLG00000030917, EPlOGLG00000039288, EPlOGLG00000011346, EPlOGLG00000009470, EPlOGLG00000035775, ORGLA08G0151600, EPlOGLG00000035007, EPlOGLG00000039699, EPlOGLG00000037817, ORGLA01G0308900, EPlOGLG00000030880, EPlOGLG00000039577, ORGLA03G0139200,
EPlOGLG00000025928, EPlOGLG00000037515, EPlOGLG00000037940, EPlOGLG00000016446, EPlOGLG00000004863, EPlOGLG00000014272, EPlOGLG00000030756, ORGLA07G0142600, EPlOGLG00000024023, ORGLA03G0381400, ORGLA05G0228100, ORGLA02G0003200, EPlOGLG00000031245, EPlOGLG00000029566, EPlOGLG00000013052, EPlOGLG00000032753, EPlOGLG00000027090, EPlOGLG00000030602, EPlOGLG00000038545, EPlOGLG00000031967, EPlOGLG00000016676, EPlOGLG00000025295, ORGLA10G0135100, ORGLA07G0109900, EPlOGLG00000036484,
EPlOGLG00000008336, ORGLA02G0354700, ORGLA06G0169500, EPlOGLG00000022575, ORGLA09G0139900, EPlOGLG00000027014, EPlOGLG00000023117, EPlOGLG00000018328, ORGLA11G0213600, ORGLA07G0168200, ORGLA07G0196500, EPlOGLG00000035062, ORGLA05G0167900, ORGLA06G0153300, EPlOGLG00000009811, EPlOGLG00000006840, ORGLA12G0186500, EPlOGLG00000030060, EPlOGLG00000025198, ORGLA11G0086800, EPlOGLG00000018413, EPlOGLG00000025680, EPlOGLG00000016525, EPlOGLG00000036202, ORGLA03G0053100,
ORGLA10G0141700, EPlOGLG00000014785, EPlOGLG00000031084, EPlOGLG00000029604, EPlOGLG00000018059, EPlOGLG00000002350, EPlOGLG00000002428, ORGLA05G0117100, EPlOGLG00000039479, EPlOGLG00000002849, EPlOGLG00000020253, ORGLA11G0001300, ORGLA08G0081800, EPlOGLG00000038385, ORGLA12G0064900, ORGLA08G0156100, EPlOGLG00000022763, ORGLA02G0026400, EPlOGLG00000036479, EPlOGLG00000019009, EPlOGLG00000001786, ORGLA01G0184700, ORGLA02G0044800, EPlOGLG00000024732, ORGLA12G0137600,
ORGLA11G0050800, EPlOGLG00000019106, EPlOGLG00000027201, EPlOGLG00000010871, ORGLA09G0131400, ORGLA07G0227100, EPlOGLG00000030197, EPlOGLG00000010438, ORGLA04G0079800, ORGLA05G0222300, EPlOGLG00000016298, ORGLA09G0010500, EPlOGLG00000018132, ORGLA03G0143900, EPlOGLG00000014415, EPlOGLG00000003430, EPlOGLG00000002576, EPlOGLG00000009309, EPlOGLG00000001564, ORGLA08G0154500, ORGLA02G0120100, EPlOGLG00000037786, EPlOGLG00000016063, EPlOGLG00000000073, ORGLA03G0074400,
EPlOGLG00000037672, EPlOGLG00000012994, ORGLA02G0131800, ORGLA10G0034800, ORGLA12G0095600, ORGLA07G0105500, EPlOGLG00000000035, ORGLA07G0112100, EPlOGLG00000033197, EPlOGLG00000029719, EPlOGLG00000036323, ORGLA02G0050100, EPlOGLG00000025299, EPlOGLG00000039542, EPlOGLG00000038907, ORGLA10G0150200, EPlOGLG00000008544, EPlOGLG00000040011, EPlOGLG00000007343, ORGLA07G0221000, ORGLA04G0233700, EPlOGLG00000017257, ORGLA04G0047200, EPlOGLG00000006953, EPlOGLG00000013101,
EPlOGLG00000006425, EPlOGLG00000008040, EPlOGLG00000039409, EPlOGLG00000033041, EPlOGLG00000000007, ORGLA02G0110000, EPlOGLG00000014593, EPlOGLG00000021465, EPlOGLG00000037774, EPlOGLG00000012246, ORGLA02G0161100, EPlOGLG00000001131, EPlOGLG00000014689, ORGLA10G0139800, EPlOGLG00000014107, EPlOGLG00000000155, EPlOGLG00000036161, EPlOGLG00000000031, EPlOGLG00000022992, ORGLA05G0097700, EPlOGLG00000020876, EPlOGLG00000020785, EPlOGLG00000016005, EPlOGLG00000002535, ORGLA01G0017400,
EPlOGLG00000031514, EPlOGLG00000007331, ORGLA08G0111500, ORGLA08G0018700, ORGLA02G0359500, EPlOGLG00000032907, EPlOGLG00000011097, EPlOGLG00000035611, EPlOGLG00000006224, EPlOGLG00000018959, EPlOGLG00000025708, ORGLA01G0011300, EPlOGLG00000005988, EPlOGLG00000015405, EPlOGLG00000001739, ORGLA07G0066900, EPlOGLG00000030674, ORGLA04G0145100, ORGLA06G0136100, ORGLA02G0213100, EPlOGLG00000019561, ORGLA04G0112300, EPlOGLG00000039055, EPlOGLG00000016510, EPlOGLG00000028126,
EPlOGLG00000005576, ORGLA06G0039100, EPlOGLG00000024013, ORGLA06G0226500, EPlOGLG00000007485, EPlOGLG00000027180, ORGLA04G0105500, ORGLA01G0041100, EPlOGLG00000014100, ORGLA06G0151900, ORGLA12G0010400, EPlOGLG00000021925, EPlOGLG00000010822, ORGLA11G0215500, EPlOGLG00000013301, EPlOGLG00000015096, EPlOGLG00000010317, EPlOGLG00000017577, ORGLA09G0112700, ORGLA01G0209600, EPlOGLG00000019918, ORGLA07G0074300, ORGLA08G0037500, ORGLA10G0071000, ORGLA03G0083200,
EPlOGLG00000002320, EPlOGLG00000029351, EPlOGLG00000009989, ORGLA11G0028400, ORGLA03G0379700, ORGLA08G0121900, ORGLA07G0141800, EPlOGLG00000029219, EPlOGLG00000000003, ORGLA01G0303000, ORGLA09G0064900, ORGLA07G0267600, EPlOGLG00000021653, ORGLA11G0150100, EPlOGLG00000030839, EPlOGLG00000028521, EPlOGLG00000006814, EPlOGLG00000033819, EPlOGLG00000039381, EPlOGLG00000024166, ORGLA06G0195700, EPlOGLG00000003544, EPlOGLG00000005381, EPlOGLG00000031459, EPlOGLG00000005256,
EPlOGLG00000017155, ORGLA08G0192300, EPlOGLG00000005624, EPlOGLG00000017535, ORGLA09G0175100, EPlOGLG00000033020, ORGLA04G0024400, EPlOGLG00000017025, ORGLA06G0197400, EPlOGLG00000030401, EPlOGLG00000035522, EPlOGLG00000015018, ORGLA06G0225000, ORGLA02G0119300, ORGLA03G0370400, EPlOGLG00000031134, EPlOGLG00000014541, ORGLA06G0055400, ORGLA05G0044100, EPlOGLG00000015786, EPlOGLG00000022003, EPlOGLG00000033706, ORGLA05G0133200, EPlOGLG00000002543, EPlOGLG00000030837,
EPlOGLG00000012081, ORGLA07G0015800, EPlOGLG00000001326, ORGLA03G0402800, ORGLA07G0125600, EPlOGLG00000033113, EPlOGLG00000036478, EPlOGLG00000021387, EPlOGLG00000028596, EPlOGLG00000000079, EPlOGLG00000013119, EPlOGLG00000038312, ORGLA08G0159300, ORGLA07G0099400, EPlOGLG00000013314, EPlOGLG00000016265, ORGLA02G0163100, EPlOGLG00000000974, EPlOGLG00000039884, ORGLA06G0262600, EPlOGLG00000019124, EPlOGLG00000008719, EPlOGLG00000021658, ORGLA03G0028100, EPlOGLG00000000388,
ORGLA01G0341000, ORGLA05G0053300, ORGLA02G0344100, EPlOGLG00000031768, EPlOGLG00000035464, ORGLA01G0312300, EPlOGLG00000035820, EPlOGLG00000004311, EPlOGLG00000036986, EPlOGLG00000026248, EPlOGLG00000001319, ORGLA02G0093000, EPlOGLG00000018423, ORGLA11G0084000, ORGLA11G0023200, ORGLA09G0082700, EPlOGLG00000035676, ORGLA03G0022000, ORGLA07G0091800, ORGLA07G0015100, ORGLA02G0148500, EPlOGLG00000033303, EPlOGLG00000001989, EPlOGLG00000032333, EPlOGLG00000022589,
ORGLA11G0174900, EPlOGLG00000036272, ORGLA05G0202800, EPlOGLG00000005841, ORGLA07G0161400, EPlOGLG00000015808, EPlOGLG00000029373, EPlOGLG00000027919, EPlOGLG00000012314, EPlOGLG00000013829, ORGLA05G0151900, EPlOGLG00000017071, EPlOGLG00000026866, EPlOGLG00000028548, ORGLA12G0051200, ORGLA05G0062000, EPlOGLG00000011379, EPlOGLG00000011778, EPlOGLG00000040988, ORGLA10G0027000, EPlOGLG00000034096, ORGLA02G0350400, EPlOGLG00000019478, EPlOGLG00000021689, EPlOGLG00000036878,
EPlOGLG00000005328, ORGLA06G0183200, ORGLA08G0002900, EPlOGLG00000030926, EPlOGLG00000002463, EPlOGLG00000030987, EPlOGLG00000007309, ORGLA02G0339200, ORGLA06G0156600, EPlOGLG00000040619, ORGLA09G0027500, EPlOGLG00000032164, EPlOGLG00000027855, EPlOGLG00000022812, EPlOGLG00000015390, EPlOGLG00000030778, EPlOGLG00000023231, EPlOGLG00000009226, EPlOGLG00000009919, ORGLA09G0057800, ORGLA01G0160600, ORGLA08G0011200, EPlOGLG00000040411, ORGLA05G0016300, EPlOGLG00000038739,
EPlOGLG00000040422, EPlOGLG00000031410, EPlOGLG00000025643, EPlOGLG00000020306, ORGLA03G0348600, EPlOGLG00000033424, EPlOGLG00000016642, EPlOGLG00000039301, EPlOGLG00000001191, ORGLA03G0222900, ORGLA01G0221300, ORGLA03G0395900, EPlOGLG00000030735, EPlOGLG00000016624, ORGLA08G0233000, ORGLA06G0177900, ORGLA06G0262700, EPlOGLG00000032132, EPlOGLG00000015823, ORGLA06G0189300, EPlOGLG00000020329, ORGLA06G0180500, ORGLA01G0339700, EPlOGLG00000020681, ORGLA02G0341700,
EPlOGLG00000013668, ORGLA05G0205000, EPlOGLG00000022455, EPlOGLG00000015613, ORGLA02G0203600, ORGLA10G0058100, ORGLA02G0013300, EPlOGLG00000027250, ORGLA08G0231300, EPlOGLG00000000084, EPlOGLG00000028097, EPlOGLG00000009340, EPlOGLG00000023760, ORGLA04G0099400, EPlOGLG00000034888, EPlOGLG00000025053, EPlOGLG00000026611, ORGLA06G0076700, ORGLA06G0124300, ORGLA07G0195000, EPlOGLG00000021738, ORGLA06G0212600, ORGLA08G0058200, ORGLA04G0142800, ORGLA08G0189000,
ORGLA08G0013600, ORGLA07G0018100, EPlOGLG00000002888, ORGLA04G0252000, ORGLA05G0199500, EPlOGLG00000027225, ORGLA04G0232700, ORGLA06G0017900, ORGLA05G0081600, EPlOGLG00000001530, EPlOGLG00000003774, EPlOGLG00000034608, EPlOGLG00000040467, ORGLA03G0078700, ORGLA04G0143300, ORGLA12G0056500, EPlOGLG00000035281, ORGLA07G0075100, ORGLA03G0386400, ORGLA02G0335600, ORGLA12G0042800, EPlOGLG00000023157, EPlOGLG00000038749, EPlOGLG00000027916, EPlOGLG00000017708,
EPlOGLG00000029606, ORGLA07G0004700, EPlOGLG00000000057, EPlOGLG00000000387, EPlOGLG00000001367, EPlOGLG00000019568, ORGLA05G0231400, EPlOGLG00000023045, ORGLA02G0110900, ORGLA02G0016100, ORGLA05G0064200, EPlOGLG00000013355, EPlOGLG00000011796, EPlOGLG00000004319, EPlOGLG00000016179, EPlOGLG00000016993, EPlOGLG00000019481, ORGLA02G0353500, EPlOGLG00000027949, ORGLA04G0146900, EPlOGLG00000025301, ORGLA06G0166500, EPlOGLG00000027883, ORGLA08G0184500, ORGLA05G0207900,
ORGLA03G0104100, EPlOGLG00000002430, ORGLA02G0292800, EPlOGLG00000031511, ORGLA01G0057900, EPlOGLG00000038652, ORGLA02G0357800, EPlOGLG00000025698, ORGLA01G0042600, ORGLA09G0003600, EPlOGLG00000005296, EPlOGLG00000025514, EPlOGLG00000025769, EPlOGLG00000002605, ORGLA07G0103000, ORGLA10G0150300, EPlOGLG00000035436, EPlOGLG00000019450, EPlOGLG00000023148, EPlOGLG00000033671, ORGLA09G0097300, rpoC2, ORGLA12G0099900, EPlOGLG00000036348, EPlOGLG00000033627,
EPlOGLG00000004746, EPlOGLG00000013974, ORGLA06G0013200, EPlOGLG00000039226, EPlOGLG00000001708, EPlOGLG00000006502, ORGLA07G0065600, EPlOGLG00000030692, EPlOGLG00000008031, ORGLA05G0098200, EPlOGLG00000012540, ORGLA11G0065000, ORGLA07G0033300, EPlOGLG00000006129, EPlOGLG00000038522, EPlOGLG00000036684, EPlOGLG00000030658, EPlOGLG00000004566, ORGLA08G0081300, EPlOGLG00000021444, EPlOGLG00000020270, ORGLA09G0179300, EPlOGLG00000020097, ORGLA08G0025600, EPlOGLG00000027348,
EPlOGLG00000021429, ORGLA03G0380100, ORGLA04G0082900, ORGLA03G0064400, ORGLA04G0138900, ORGLA01G0334800, ORGLA03G0263600, EPlOGLG00000023564, ORGLA02G0135300, EPlOGLG00000017033, EPlOGLG00000009202, EPlOGLG00000007144, EPlOGLG00000024606, EPlOGLG00000001977, ORGLA02G0093100, EPlOGLG00000012378, ORGLA05G0100800, PFK, ORGLA11G0019100, EPlOGLG00000012143, EPlOGLG00000005383, ORGLA01G0133500, EPlOGLG00000014352, EPlOGLG00000024523, EPlOGLG00000024879,
ORGLA05G0079400, EPlOGLG00000004859, EPlOGLG00000032136, EPlOGLG00000017528, EPlOGLG00000031705, ORGLA05G0036400, EPlOGLG00000040613, EPlOGLG00000034487, EPlOGLG00000034664, EPlOGLG00000008356, EPlOGLG00000023161, ORGLA06G0236300, EPlOGLG00000005534, EPlOGLG00000033091, EPlOGLG00000036360, EPlOGLG00000017738, ndhI, ORGLA09G0022400, EPlOGLG00000015924, ORGLA11G0184300, ORGLA06G0273000, ORGLA07G0067200, EPlOGLG00000002637, EPlOGLG00000040264, EPlOGLG00000023467,
EPlOGLG00000009075, ORGLA11G0213700, EPlOGLG00000034773, EPlOGLG00000011467, EPlOGLG00000006480, EPlOGLG00000041163, EPlOGLG00000030851, ORGLA09G0119000, EPlOGLG00000005389, EPlOGLG00000033401, EPlOGLG00000014644, ORGLA10G0099000, EPlOGLG00000000032, EPlOGLG00000009443, EPlOGLG00000013161, EPlOGLG00000009928, EPlOGLG00000025253, EPlOGLG00000032842, EPlOGLG00000039514, EPlOGLG00000033285, ORGLA03G0027300, EPlOGLG00000012746, ORGLA07G0115300, EPlOGLG00000018929, EPlOGLG00000015067,
ORGLA10G0045500, EPlOGLG00000017404, ORGLA01G0114900, EPlOGLG00000030696, EPlOGLG00000005343, ORGLA12G0138300, EPlOGLG00000026425, ORGLA05G0037300, EPlOGLG00000004810, EPlOGLG00000026728, ORGLA03G0184000, ORGLA08G0142000, ORGLA07G0132800, EPlOGLG00000012056, EPlOGLG00000024933, ORGLA09G0165800, EPlOGLG00000036109, EPlOGLG00000037665, ORGLA01G0368300, EPlOGLG00000026659, EPlOGLG00000011319, ORGLA01G0132700, EPlOGLG00000009933, ORGLA09G0117100, EPlOGLG00000025157
